Organism: Elaeis guineensis
Source: MapMan bin assignment (PLAZA 5.0)

Genes assigned to this bin (1):
- p5.00_sc01038_p0004

MapMan bin: Photosynthesis > calvin cycle > fructose-1,6-bisphosphatase
Identifier: 1.2.6
Parent bin: Photosynthesis > calvin cycle
